Organism: Oryza sativa Japonica Group
Source: MapMan bin assignment (MapMan store resource 541)

Biosynthesis (6):
LOC9266846 LOC4350527 LOC4331059 LOC9271078 LOC4340258 LOC4339981

Salvage pathway (8):
- LOC4352460 (nucleoside diphosphate kinase 1)
- LOC4344056 (thymidylate kinase)
- LOC4324769 (uncharacterized LOC4324769)
- wsl8 (white stripe leaf8)
- LOC4349403 (nucleoside diphosphate kinase 1)
- LOC4339815 (nucleoside diphosphate kinase 3)
- LOC4343275 (nucleoside diphosphate kinase 1-like)
- LOC4331376 (thymidine kinase-like)

Catabolism (3):
LOC4326895 LOC4333679 LOC9272141

MapMan bin: Nucleotide metabolism > deoxynucleotides
Identifier: 6.3
Parent bin: Nucleotide metabolism
Child terms with annotated genes: Nucleotide metabolism > deoxynucleotides > biosynthesis (6); Nucleotide metabolism > deoxynucleotides > salvage pathway (8); Nucleotide metabolism > deoxynucleotides > catabolism (3)
